External stimuli response > virus
Arabidopsis thaliana, MapMan bin assignment (PLAZA 5.0)

Identifier: 26.11
Parent bin: External stimuli response
Child terms with annotated genes: External stimuli response > virus > virus movement (7); External stimuli response > virus > tobamovirus multiplication (9); External stimuli response > virus > virus infection (2)

External stimuli response > virus > virus movement (7):
- PDLP6 (plasmodesmata-located protein 6)
- PDLP2 (plasmodesmata-located protein 2)
- PDLP8 (plasmodesmata-located protein 8)
- PDLP7 (plasmodesmata-located protein 7)
- PDLP4 (plasmodesmata-located protein 4)
- PDLP3 (plasmodesmata-located protein 3)
- HWI1 (Receptor-like protein kinase-related family protein)

External stimuli response > virus > tobamovirus multiplication (9):
- ARLA1A (ADP-ribosylation factor-like A1A)
- ARLA1B (ADP-ribosylation factor-like A1B)
- ARLA1C (ADP-ribosylation factor-like A1C)
- ARLA1D (ADP-ribosylation factor-like A1D)
- THH1 (tobamovirus multiplication-like protein (DUF1084))
- TOM1 (tobamovirus multiplication 1)
- TOM2A (tobamovirus multiplication 2A)
- TOM2B (tobamovirus multiplication 2B)
- TOM3 (tobamovirus multiplication protein 3)

External stimuli response > virus > virus infection (2):
AT5G42950, BTR1L
